Proteasomal Pup-dependent pathway in Ornithinimicrobium humiphilum

Class: Protein degradation. Proteins placed by automatic annotation (unreviewed entries).

Other members. Genes: pafA (FB476_1764, A0A543KP69), prcA (FB476_1765, A0A543KP72), prcB (FB476_1766, A0A543KP83), FB476_1767 (A0A543KP86)
